A KEGG organism pathway
Organism: Schizophyllum commune (Eukaryotes > Fungi > Basidiomycetes > Agaricomycetes)
Genes are placed on KEGG's reference pathway by orthology. The organism may not use every step.

Reaction sequence 1 (genes listed for only part of it)
1) 4-Hydroxybenzoate + all-trans-Polyprenyl diphosphate => 4-Hydroxy-3-polyprenylbenzoate. all-trans-Polyprenyl diphosphate + 4-Hydroxybenzoate <=> 4-Hydroxy-3-polyprenylbenzoate + Diphosphate (R05000, EC 2.5.1.39). Catalysed by 4-hydroxybenzoate polyprenyltransferase: SCHCODRAFT_02540007 (SCHCO_02540007), SCHCODRAFT_02627895 (SCHCO_02627895), SCHCODRAFT_02667661 (SCHCO_02667661).
2) 4-Hydroxy-3-polyprenylbenzoate => 3,4-Dihydroxy-5-polyprenylbenzoate. 4-Hydroxy-3-polyprenylbenzoate + 2 Reduced [2Fe-2S] ferredoxin + Oxygen + 2 H+ <=> 3,4-Dihydroxy-5-polyprenylbenzoate + 2 Oxidized [2Fe-2S] ferredoxin + H2O (R08770, EC 1.14.15.45). Catalysed by 4-hydroxy-3-polyprenylbenzoate 5-hydroxylase / 2-methoxy-6-polyprenylphenol 4-hydroxylase: SCHCODRAFT_02618497 (SCHCO_02618497).
3) 3,4-Dihydroxy-5-polyprenylbenzoate => 3-Methoxy-4-hydroxy-5-polyprenylbenzoate. 3,4-Dihydroxy-5-polyprenylbenzoate + S-Adenosyl-L-methionine <=> 3-Methoxy-4-hydroxy-5-polyprenylbenzoate + S-Adenosyl-L-homocysteine (R08771, EC 2.1.1.114). Catalysed by polyprenyldihydroxybenzoate methyltransferase / 3-demethylubiquinol 3-O-methyltransferase: SCHCODRAFT_02495421 (SCHCO_02495421).
4) 3-Methoxy-4-hydroxy-5-polyprenylbenzoate => 2-Polyprenyl-6-methoxyphenol. 3-Methoxy-4-hydroxy-5-polyprenylbenzoate <=> 2-Polyprenyl-6-methoxyphenol + CO2 (R08772, EC 4.1.1.130). Catalysed by 4-hydroxy-3-methoxy-5-polyprenylbenzoate decarboxylase: SCHCODRAFT_02642788 (SCHCO_02642788).
5) 2-Polyprenyl-6-methoxyphenol => 2-Methoxy-6-all-trans-polyprenyl-1,4-benzoquinol. 2-Polyprenyl-6-methoxyphenol + 2 Reduced [2Fe-2S] ferredoxin + Oxygen + 2 H+ <=> 2-Methoxy-6-all-trans-polyprenyl-1,4-benzoquinol + 2 Oxidized [2Fe-2S] ferredoxin + H2O (R13426, EC 1.14.15.46). Catalysed by 4-hydroxy-3-polyprenylbenzoate 5-hydroxylase / 2-methoxy-6-polyprenylphenol 4-hydroxylase: SCHCODRAFT_02618497.
6) 2-Methoxy-6-all-trans-polyprenyl-1,4-benzoquinol => 5-Methoxy-2-methyl-3-(all-trans-polyprenyl)benzene-1,4-diol. S-Adenosyl-L-methionine + 2-Methoxy-6-all-trans-polyprenyl-1,4-benzoquinol <=> S-Adenosyl-L-homocysteine + 5-Methoxy-2-methyl-3-(all-trans-polyprenyl)benzene-1,4-diol (R09737, EC 2.1.1.201). Catalysed by 2-methoxy-6-polyprenyl-1,4-benzoquinol methylase: SCHCODRAFT_02615479 (SCHCO_02615479).
7) 5-Methoxy-2-methyl-3-(all-trans-polyprenyl)benzene-1,4-diol <=> 2-Polyprenyl-3-methyl-6-methoxy-1,4-benzoquinone. Reaction R13456. No gene is listed for this step.
8) 2-Polyprenyl-3-methyl-6-methoxy-1,4-benzoquinone => 2-Polyprenyl-3-methyl-5-hydroxy-6-methoxy-1,4-benzoquinone. 2-Polyprenyl-3-methyl-6-methoxy-1,4-benzoquinone + NADH + Oxygen <=> 2-Polyprenyl-3-methyl-5-hydroxy-6-methoxy-1,4-benzoquinone + NAD+ + H2O (R13408, EC 1.14.13.253). Catalysed by 3-demethoxyubiquinone 3-hydroxylase (NADH): SCHCODRAFT_02614858 (SCHCO_02614858).
9) 2-Polyprenyl-3-methyl-5-hydroxy-6-methoxy-1,4-benzoquinone <=> Ubiquinone. 2-Polyprenyl-3-methyl-5-hydroxy-6-methoxy-1,4-benzoquinone + S-Adenosyl-L-methionine <=> Ubiquinone + S-Adenosyl-L-homocysteine (R08781, EC 2.1.1.64). Catalysed by polyprenyldihydroxybenzoate methyltransferase / 3-demethylubiquinol 3-O-methyltransferase: SCHCODRAFT_02495421.

Further reactions
5-Methoxy-2-methyl-3-(all-trans-polyprenyl)benzene-1,4-diol => 3-Demethylubiquinol. 5-Methoxy-2-methyl-3-(all-trans-polyprenyl)benzene-1,4-diol + Reduced acceptor + Oxygen <=> 3-Demethylubiquinol + Acceptor + H2O (R12067, EC 1.14.99.60). Catalysed by 3-demethoxyubiquinol 3-hydroxylase: SCHCODRAFT_02614858.
Phylloquinone => Phylloquinol. Phylloquinone + NADH + H+ <=> Phylloquinol + NAD+ (R03816, EC 1.6.5.2). Catalysed by NAD(P)H dehydrogenase (quinone): SCHCODRAFT_02604326 (SCHCO_02604326), SCHCODRAFT_02611263 (SCHCO_02611263), SCHCODRAFT_02611287 (SCHCO_02611287), SCHCODRAFT_02636150 (SCHCO_02636150).
Links 2-Polyprenyl-3-methyl-6-methoxy-1,4-benzoquinone and 2-Polyprenyl-3-methyl-5-hydroxy-6-methoxy-1,4-benzoquinone. 2-Polyprenyl-3-methyl-6-methoxy-1,4-benzoquinone + Reduced acceptor + Oxygen <=> 2-Polyprenyl-3-methyl-5-hydroxy-6-methoxy-1,4-benzoquinone + Acceptor + H2O (R08775, EC 1.14.13.-). Catalysed by 3-demethoxyubiquinol 3-hydroxylase: SCHCODRAFT_02614858.
Menaquinone => Menaquinol. Menaquinone + H+ + NADH <=> Menaquinol + NAD+ (R02964, EC 1.6.5.2). Catalysed by NAD(P)H dehydrogenase (quinone): SCHCODRAFT_02604326, SCHCODRAFT_02611263, SCHCODRAFT_02611287, SCHCODRAFT_02636150.
L-Tyrosine => 3-(4-Hydroxyphenyl)pyruvate. L-Tyrosine + 2-Oxoglutarate <=> 3-(4-Hydroxyphenyl)pyruvate + L-Glutamate (R00734, EC 2.6.1.5, 2.6.1.57). Catalysed by aromatic amino acid aminotransferase I / 2-aminoadipate transaminase: SCHCODRAFT_02482695 (SCHCO_02482695), SCHCODRAFT_02623001 (SCHCO_02623001), SCHCODRAFT_02626718 (SCHCO_02626718), SCHCODRAFT_02681983 (SCHCO_02681983).
4-Coumarate => p-Coumaroyl-CoA. ATP + 4-Coumarate + CoA <=> AMP + Diphosphate + p-Coumaroyl-CoA (R01616, EC 6.2.1.12). Catalysed by 4-coumarate--CoA ligase: SCHCODRAFT_02604831 (SCHCO_02604831), SCHCODRAFT_02615598 (SCHCO_02615598).
2-Hexaprenyl-3-methyl-5-hydroxy-6-methoxy-1,4-benzoquinone => Ubiquinone. 2-Hexaprenyl-3-methyl-5-hydroxy-6-methoxy-1,4-benzoquinone + S-Adenosyl-L-methionine <=> Ubiquinone-6 + S-Adenosyl-L-homocysteine (R02175, EC 2.1.1.64). Catalysed by polyprenyldihydroxybenzoate methyltransferase / 3-demethylubiquinol 3-O-methyltransferase: SCHCODRAFT_02495421.
S-Adenosyl-L-methionine + 3-Demethylubiquinone-9 <=> S-Adenosyl-L-homocysteine + Ubiquinone-9 (R07235, EC 2.1.1.64). Catalysed by polyprenyldihydroxybenzoate methyltransferase / 3-demethylubiquinol 3-O-methyltransferase: SCHCODRAFT_02495421.
2-Polyprenyl-6-methoxyphenol + Oxygen <=> 2-Polyprenyl-6-methoxy-1,4-benzoquinone + H2O (R08773, EC 1.14.13.-). Catalysed by 4-hydroxy-3-polyprenylbenzoate 5-hydroxylase / 2-methoxy-6-polyprenylphenol 4-hydroxylase: SCHCODRAFT_02618497.
2-Polyprenyl-6-methoxy-1,4-benzoquinone + S-Adenosyl-L-methionine <=> 2-Polyprenyl-3-methyl-6-methoxy-1,4-benzoquinone + S-Adenosyl-L-homocysteine (R08774). Catalysed by 2-methoxy-6-polyprenyl-1,4-benzoquinol methylase: SCHCODRAFT_02615479.

Name of this pathway: Ubiquinone and other terpenoid-quinone biosynthesis - Schizophyllum commune
KEGG pathway scm00130
Class: Metabolism > Metabolism of cofactors and vitamins

Modules complete in this genome
Ubiquinone biosynthesis, eukaryotes, 4-hydroxybenzoate + polyprenyl-PP => ubiquinone (M00128)
